Pathway: Aminoacyl-tRNA biosynthesis - Dactylosporangium vinaceum NRRL B-16297
KEGG pathway dvc00970
Organism: Dactylosporangium vinaceum NRRL B-16297 (Prokaryotes > Bacteria > Actinomycetota > Dactylosporangium)
Derived from the reference map by orthology, which does not show that the pathway is active here.
Class: Genetic Information Processing > Translation

Reactions
L-Asparaginyl-tRNA(Asn) => L-Aspartyl-tRNA(Asn). L-Asparaginyl-tRNA(Asn) + L-Glutamate + Orthophosphate + ADP <=> L-Aspartyl-tRNA(Asn) + L-Glutamine + ATP + H2O (R04212, EC 6.3.5.6). Catalysed by aspartyl-tRNA(Asn)/glutamyl-tRNA(Gln) amidotransferase subunit A: gatA (Dvina_07855); aspartyl-tRNA(Asn)/glutamyl-tRNA(Gln) amidotransferase subunit B: gatB (Dvina_07865); aspartyl-tRNA(Asn)/glutamyl-tRNA(Gln) amidotransferase subunit C: gatC (Dvina_07850).
Glutaminyl-tRNA => L-Glutamyl-tRNA(Gln). Glutaminyl-tRNA + L-Glutamate + Orthophosphate + ADP <=> L-Glutamyl-tRNA(Gln) + L-Glutamine + ATP + H2O (R03905, EC 6.3.5.7). Catalysed by aspartyl-tRNA(Asn)/glutamyl-tRNA(Gln) amidotransferase subunit A: gatA; aspartyl-tRNA(Asn)/glutamyl-tRNA(Gln) amidotransferase subunit B: gatB; aspartyl-tRNA(Asn)/glutamyl-tRNA(Gln) amidotransferase subunit C: gatC.
L-Glutamate => L-Glutamyl-tRNA(Glu). tRNA(Glu) + L-Glutamate + ATP <=> L-Glutamyl-tRNA(Glu) + Diphosphate + AMP (R05578, EC 6.1.1.17). Catalysed by glutamyl-tRNA synthetase: Dvina_21830.

Other genes on the map
Dvina_00055: tRNA-Ala [K14218]
Dvina_04215: tRNA-Ala [K14218]
Dvina_11570: tRNA-Ala [K14218]
Dvina_36735: tRNA-Ala [K14218]
Dvina_48305: tRNA-Ala [K14218]
Dvina_06830: tRNA-Arg [K14219]
Dvina_07165: tRNA-Arg [K14219]
Dvina_15605: tRNA-Arg [K14219]
Dvina_36695: tRNA-Arg [K14219]
Dvina_50365: tRNA-Arg [K14219]
Dvina_52080: tRNA-Arg [K14219]
Dvina_46155: tRNA-Asn [K14220]
Dvina_53055: tRNA-Asp [K14221]
Dvina_36690: tRNA-Cys [K14222]
Dvina_43635: tRNA-Cys [K14222]
Dvina_04555: tRNA-Gln [K14223]
Dvina_08055: tRNA-Gln [K14223]
Dvina_21110: tRNA-Gln [K14223]
Dvina_08060: tRNA-Glu [K14224]
Dvina_21130: tRNA-Glu [K14224]
Dvina_53050: tRNA-Glu [K14224]
Dvina_00375: tRNA-Gly [K14225]
Dvina_21120: tRNA-Gly [K14225]
Dvina_36725: tRNA-Gly [K14225]
Dvina_43640: tRNA-Gly [K14225]
Dvina_43650: tRNA-Gly [K14225]
Dvina_47835: tRNA-Gly [K14225]
Dvina_47990: tRNA-His [K14226]
Dvina_00050: tRNA-Ile [K14227]
Dvina_00265: tRNA-Leu [K14228]
Dvina_11560: tRNA-Leu [K14228]
Dvina_11575: tRNA-Leu [K14228]
Dvina_21100: tRNA-Leu [K14228]
Dvina_36720: tRNA-Leu [K14228]
Dvina_37300: tRNA-Leu [K14228]
Dvina_42640: tRNA-Leu [K14228]
Dvina_48020: tRNA-Leu [K14228]
Dvina_49100: tRNA-Leu [K14228]
Dvina_36710: tRNA-Lys [K14229]
Dvina_47305: tRNA-Lys [K14229]
Dvina_52750: tRNA-Lys [K14229]
Dvina_05340: tRNA-Met [K14230]
Dvina_05500: tRNA-Met [K14230]
Dvina_46150: tRNA-Ile [K14230]
Dvina_49930: tRNA-Met [K14230]
Dvina_53060: tRNA-Phe [K14231]
Dvina_02895: tRNA-Pro [K14232]
Dvina_15610: tRNA-Pro [K14232]
Dvina_40655: tRNA-Pro [K14232]
Dvina_47830: tRNA-Pro [K14232]
Dvina_11580: tRNA-Ser [K14233]
Dvina_50790: tRNA-Ser [K14233]
Dvina_50885: tRNA-Ser [K14233]
Dvina_52085: tRNA-Ser [K14233]
Dvina_52235: tRNA-Ser [K14233]
Dvina_01680: tRNA-Thr [K14234]
Dvina_03215: tRNA-Thr [K14234]
Dvina_15595: tRNA-Thr [K14234]
Dvina_49935: tRNA-Thr [K14234]
Dvina_21135: tRNA-Trp [K14235]
Dvina_49910: tRNA-Trp [K14235]
Dvina_50010: tRNA-Tyr [K14236]
Dvina_42800: tRNA-Val [K14237]
Dvina_43630: tRNA-Val [K14237]
Dvina_45220: tRNA-Val [K14237]
Dvina_15395: tRNA-Sec [K14238]
